A KEGG organism pathway
Organism: Paracoccus homiensis (Prokaryotes > Bacteria > Alphaproteobacteria > Paracoccus)
Derived from the reference map by orthology, which does not show that the pathway is active here.
Only part of this genome's gene assignments is listed here.

[Reaction sequence 1 (genes listed for only part of it)]
1. D-Fructose 6-phosphate => D-Glucosamine 6-phosphate. L-Glutamine + D-Fructose 6-phosphate <=> L-Glutamate + D-Glucosamine 6-phosphate (R00768, EC 2.6.1.16). Catalysed by glutamine---fructose-6-phosphate transaminase (isomerizing): glmS (ACLISE_08565).
2. D-Glucosamine 6-phosphate <=> alpha-D-Glucosamine 1-phosphate. Reaction R02060.
3. alpha-D-Glucosamine 1-phosphate => N-Acetyl-alpha-D-glucosamine 1-phosphate. Acetyl-CoA + alpha-D-Glucosamine 1-phosphate <=> CoA + N-Acetyl-alpha-D-glucosamine 1-phosphate (R05332, EC 2.3.1.157). Catalysed by bifunctional UDP-N-acetylglucosamine pyrophosphorylase / glucosamine-1-phosphate N-acetyltransferase: glmU (ACLISE_08560).
4. N-Acetyl-alpha-D-glucosamine 1-phosphate => UDP-N-acetyl-alpha-D-glucosamine. UTP + N-Acetyl-alpha-D-glucosamine 1-phosphate <=> Diphosphate + UDP-N-acetyl-alpha-D-glucosamine (R00416, EC 2.7.7.23). Catalysed by bifunctional UDP-N-acetylglucosamine pyrophosphorylase / glucosamine-1-phosphate N-acetyltransferase: glmU.
5. UDP-N-acetyl-alpha-D-glucosamine => UDP-N-acetyl-3-(1-carboxyvinyl)-D-glucosamine. Phosphoenolpyruvate + UDP-N-acetyl-alpha-D-glucosamine <=> UDP-N-acetyl-3-(1-carboxyvinyl)-D-glucosamine + Orthophosphate (R00660, EC 2.5.1.7). Catalysed by UDP-N-acetylglucosamine 1-carboxyvinyltransferase: murA (ACLISE_04175).
6. UDP-N-acetyl-3-(1-carboxyvinyl)-D-glucosamine => UDP-N-acetylmuramate. Reaction R03191 or R03192.

[Further reactions]
  N-Acetylmuramate => N-Acetylmuramic acid alpha-1-phosphate. N-Acetylmuramate + ATP <=> N-Acetylmuramic acid alpha-1-phosphate + ADP (R11024, EC 2.7.1.221). Catalysed by N-acetylmuramate 1-kinase: tsaE (ACLISE_12315).
  D-Mannose 6-phosphate <=> D-Mannose 1-phosphate (R01818, EC 5.4.2.8). Catalysed by phosphomannomutase: ACLISE_11870.
  UDP-glucose <=> UDP-alpha-D-galactose (R00291, EC 5.1.3.2). Catalysed by UDP-glucose 4-epimerase: galE (ACLISE_11895).
  N-Acetyl-D-glucosamine => N-Acetyl-alpha-D-glucosamine 1-phosphate. N-Acetyl-D-glucosamine + ATP <=> N-Acetyl-alpha-D-glucosamine 1-phosphate + ADP (R08968, EC 2.7.1.162, 2.7.1.-). Catalysed by N-acetylmuramate 1-kinase: tsaE.
  Chitobiose => N-Acetyl-D-glucosamine. Chitobiose + H2O <=> 2 N-Acetyl-D-glucosamine (R00022, EC 3.2.1.52). Catalysed by beta-N-acetylhexosaminidase: nagZ (ACLISE_11030).
  alpha-D-Glucose 6-phosphate <=> beta-D-Fructose 6-phosphate (R02740, EC 5.3.1.9). Catalysed by glucose-6-phosphate isomerase: pgi (ACLISE_07575).
  alpha-D-Glucose 6-phosphate <=> D-Fructose 6-phosphate (R13199, EC 5.3.1.9). Catalysed by glucose-6-phosphate isomerase: pgi.
  D-Glucose 1-phosphate <=> ADP-glucose. ATP + D-Glucose 1-phosphate <=> Diphosphate + ADP-glucose (R00948, EC 2.7.7.27). Catalysed by glucose-1-phosphate adenylyltransferase: glgC (ACLISE_11705).

The pathway described above: Amino sugar and nucleotide sugar metabolism - Paracoccus homiensis
KEGG pathway phoi00520
Class: Metabolism > Glycan biosynthesis and metabolism

[Modules complete in this genome]
  UDP-GlcNAc biosynthesis, prokaryotes, Fru-6P => UDP-GlcNAc (M00909)
  UDP-MurNAc biosynthesis, Fru-6P => UDP-MurNAc (M00995)
  UDP-Galf biosynthesis, UDP-Glc => UDP-Galf (M01004)
  GDP-Man biosynthesis, Fru-6P => GDP-Man (M01000)
